One subsystem of EMBL GEMs Cellulophaga baltica 18, a genome-scale metabolic model of Cellulophaga baltica 18: 79 reactions and 71 genes.
The model file names no subsystems; reactions are grouped by the subsystem or pathway that their identifiers have in BiGG, VMH, KEGG or MetaCyc, so a group may be only a fragment of its pathway.

reaction | equation | compartment | EC | gene rule | PMID
5-dehydro-D-gluconate reductase | 5-Dehydro-D-gluconate + H+ + NADPH <-> D-Gluconate + NADP+ | cytosol | 1.1.1.69 | M666_RS19740 [WP_029445497_1] | -
Gluconokinase | ATP + D-Gluconate -> 6-Phospho-D-gluconate + ADP + H+ | cytosol | 2.7.1.12 | M666_RS17615 [WP_029445131_1] | -
Arabinose-5-phosphate isomerase | D-Ribulose 5-phosphate <-> D-Arabinose 5-phosphate | cytosol | 5.3.1.13 | M666_RS10585 [WP_024479955_1] | -
Alpha-amylase (periplasm) | 1,4-alpha-D-glucan -> Maltohexaose | periplasm | - | M666_RS18000 [WP_029445761_1] | -
N-acetylmuramate 6-phosphate hydrolase | N-acetylmuramate 6-phosphate + H2O -> N-Acetyl-D-glucosamine 6-phosphate + D-Lactate | cytosol | 4.2.1.126 | murQ [WP_025614885_1] | -
N-acetylglucosamine-6-phosphate deacetylase | N-Acetyl-D-glucosamine 6-phosphate + H2O -> Acetate + D-Glucosamine 6-phosphate | cytosol | 3.5.1.25 | M666_RS12500 [WP_029446120_1] | -
Glucosamine-6-phosphate deaminase | D-Glucosamine 6-phosphate + H2O -> D-Fructose 6-phosphate + Ammonium | cytosol | 3.5.99.6 | WP_029446205.1 | -
D-fructose 6-phosphate phosphatase | D-Fructose 6-phosphate + H2O -> D-Fructose + Phosphate | cytosol | - | M666_RS10120 [WP_029446820_1] | -
Hexokinase (D-fructose:ATP) | ATP + D-Fructose -> ADP + D-Fructose 6-phosphate + H+ | cytosol | 2.7.1.4 | M666_RS10680 [WP_025614529_1] or M666_RS10180 [WP_029446813_1] | -
Mannose-6-phosphate isomerase | D-Mannose 6-phosphate <-> D-Fructose 6-phosphate | cytosol | 5.3.1.8 | M666_RS09280 [WP_029446946_1] | -
Xylose isomerase | D-Glucose <-> D-Fructose | cytosol | 5.3.1.5 | xylA [WP_024481483_1] | -
N-acetylmannosamine 6-phosphate epimerase | N-Acetyl-D-mannosamine 6-phosphate <-> N-Acetyl-D-glucosamine 6-phosphate | cytosol | 5.1.3.9 | - | -
Adenosine hydrolase | Adenosine + H2O -> Adenine + D-Ribose | cytosol | 3.2.2.8 | M666_RS05470 [WP_029447432_1] | -
Alcohol dehydrogenase (methanol) | Methanol + NAD+ <-> Formaldehyde + H+ + NADH | cytosol | 1.1.1.244 | M666_RS11560 [WP_024480138_1] | -
Alcohol dehydrogenase (glycerol) | D-Glyceraldehyde + H+ + NADH <-> Glycerol + NAD+ | cytosol | 1.1.1.72 | M666_RS11735 [WP_029445993_1] | -
Alcohol dehydrogenase (butanol) | NAD+ + Butanol <-> Butanal + H+ + NADH | cytosol | 1.1.1, 1.1.1.- | M666_RS11560 [WP_024480138_1] | -
Aldehyde dehydrogenase (acetaldehyde, NAD) | Acetaldehyde + H2O + NAD+ -> Acetate + 2 H+ + NADH | cytosol | 1.2.1.5 | M666_RS14940 [WP_024480812_1] or M666_RS17530 [WP_029445141_1] or amaB [WP_029447674_1] | -
Allantoate amidohydrolase | Allantoate + 2 H+ + 2 H2O -> CO2 + 2 Ammonium + (-)-Ureidoglycolate | cytosol | 3.5.3.9 | - | -
Altronate hydrolase | D-Altronate -> 2-Dehydro-3-deoxy-D-gluconate + H2O | cytosol | 4.2.1.7 | M666_RS09820 [WP_029446864_1] | -
2-dehydro-3-deoxygluconokinase | 2-Dehydro-3-deoxy-D-gluconate + ATP -> 2-Dehydro-3-deoxy-D-gluconate 6-phosphate + ADP + H+ | cytosol | 2.7.1.45 | M666_RS17405 [WP_024481280_1] | -
N-acetyl-D-mannosamine kinase | N-Acetyl-D-mannosamine + ATP -> N-Acetyl-D-mannosamine 6-phosphate + ADP + H+ | cytosol | 2.7.1.60 | - | -
L-fucose isomerase | D Arabinose <-> D-Ribulose | cytosol | 5.3.1.3 | WP_029447113.1 | -
3,5-cyclic-nucleotide phosphodiesterase | H2O + Cyclic diguanosine monophosphate -> H+ + 5-Phosphoguanylyl(3->5)guanosine | cytosol | - | M666_RS19210 [WP_024479624_1] or M666_RS17080 [WP_025615505_1] or M666_RS02825 [WP_029445005_1] or M666_RS11825 [WP_029446007_1] | -
Cytidine hydrolase | Cytidine + H2O -> Cytosine + D-Ribose | cytosol | 3.2.2.8 | M666_RS05470 [WP_029447432_1] | -
D(-)-tartrate dehydratase | D-tartrate -> H2O + Oxaloacetate | cytosol | 4.2.1.81 | M666_RS09275 [WP_025615738_1] | -
Glycerol-3-phosphate dehydrogenase (NADP) | Glycerol 3-phosphate + NADP+ <-> Dihydroxyacetone phosphate + H+ + NADPH | cytosol | 1.1.1.94 | M666_RS03845 [WP_029447679_1] | -
Alkaline phosphatase | Dihydroxyacetone phosphate + H2O -> Dihydroxyacetone + Phosphate | cytosol | 3.1.3.2 | M666_RS13465 [WP_082007915_1] | -
Tagatose-bisphosphate aldolase | D-Tagatose 1,6-biphosphate <-> Dihydroxyacetone phosphate + Glyceraldehyde 3-phosphate | cytosol | 4.1.2.40 | - | -
2-dehydro-3-deoxy-6-phosphogalactonate aldolase | 2-Dehydro-3-deoxy-D-galactonate 6-phosphate <-> Glyceraldehyde 3-phosphate + Pyruvate | cytosol | 4.1.2.55 | - | -
Glycerol-3-phosphatase | Glycerol 3-phosphate + H2O -> Glycerol + Phosphate | cytosol | 3.1.3.21 | M666_RS10120 [WP_029446820_1] | -
Galactarate dehydratase | D-Galactarate -> 5-Dehydro-4-deoxy-D-glucarate + H2O | cytosol | 4.2.1.42 | M666_RS09820 [WP_029446864_1] | -
5-dehydro-4-deoxyglucarate aldolase | 5-Dehydro-4-deoxy-D-glucarate -> 2-Hydroxy-3-oxopropanoate + Pyruvate | cytosol | 4.1.2.20 | - | -
Hydroxypyruvate isomerase | Hydroxypyruvate <-> 2-Hydroxy-3-oxopropanoate | cytosol | 5.3.1.22 | M666_RS10385 [WP_029445801_1] | -
Galactonate dehydratase | D-Galactonate -> 2-Dehydro-3-deoxy-D-galactonate + H2O | cytosol | 4.2.1.6 | M666_RS09805 [WP_029446866_1] | -
2-dehydro-3-deoxygalactonokinase | 2-Dehydro-3-deoxy-D-galactonate + ATP -> 2-Dehydro-3-deoxy-D-galactonate 6-phosphate + ADP + H+ | cytosol | 2.7.1.58 | M666_RS19485 [WP_025614220_1] | -
Galactitol-1-phosphate dehydrogenase | Galactitol 1-phosphate + NAD+ <-> H+ + NADH + D-Tagatose 6-phosphate | cytosol | 1.1.1.251, 1.1.1. | M666_RS09890 [WP_029446851_1] | -
Phosphofructokinase | ATP + D-Tagatose 6-phosphate -> ADP + H+ + D-Tagatose 1,6-biphosphate | cytosol | 2.7.1.56 | pfkA [WP_024480279_1] or M666_RS11830 [WP_029446008_1] | -
Glucuronate isomerase (D-glucuronate) | D-Glucuronate <-> D-Fructuronate | cytosol | 5.3.1.12 | uxaC [WP_029445501_1] | -
Mannonate oxidoreductase | D-Mannonate + NAD+ <-> D-Fructuronate + H+ + NADH | cytosol | 1.1.1.57 | M666_RS10175 [WP_029446814_1] | -
Glucuronate isomerase (D-galacturonate) | D-Galacturonate <-> D-Tagaturonate | cytosol | 5.3.1.12 | uxaC [WP_029445501_1] | -
Tagaturonate reductase | D-Altronate + NAD+ <-> H+ + NADH + D-Tagaturonate | cytosol | 1.1.1.58 | WP_082007904.1 | -
Hydroxypyruvate reductase (NADH) | H+ + Hydroxypyruvate + NADH -> (R)-Glycerate + NAD+ | cytosol | 1.1.1.81 | M666_RS06810 [WP_024482023_1] or M666_RS17370 [WP_029445164_1] or M666_RS11765 [WP_029445998_1] | -
Ketoinositol reductase | Myo-Inositol + NADP+ <-> H+ + NADPH + 2-Inosose | cytosol | - | M666_RS19690 [WP_029445505_1] or M666_RS13765 [WP_029446330_1] | -
B-galactosidase | H2O + Lactose -> D-Galactose + D-Glucose | cytosol | 3.2.1.23 | galB [WP_029446870_1] or M666_RS09770 [WP_029446873_1] or M666_RS09710 [WP_029446885_1] or WP_029446887.1 or bglX [WP_029447298_1] | -
Galactokinase | ATP + D-Galactose <-> ADP + Alpha-D-Galactose 1-phosphate + H+ | cytosol | 2.7.1.6 | galK [WP_029445452_1] | -
UDPglucose--hexose-1-phosphate uridylyltransferase | Alpha-D-Galactose 1-phosphate + UDPglucose <-> D-Glucose 1-phosphate + UDPgalactose | cytosol | 2.7.7.12 | M666_RS00190 [WP_024479522_1] | -
Phosphoglucomutase | D-Glucose 1-phosphate <-> D-Glucose 6-phosphate | cytosol | 5.4.2.5 | M666_RS10100 [WP_029446823_1] or gpmI [WP_029447020_1] | -
UDPglucose 4-epimerase | UDPglucose <-> UDPgalactose | cytosol | 5.1.3.2 | galE [WP_024481906_1] or M666_RS12285 [WP_029446080_1] or M666_RS12345 [WP_029446092_1] or M666_RS06585 [WP_029447279_1] | -
B-galactosidase | H2O + Lactose -> D-Galactose + D-Glucose | periplasm | 3.2.1.23 | bglX [WP_029447298_1] | -
Lactaldehyde dehydrogenase | H2O + L-Lactaldehyde + NAD+ -> 2 H+ + L-Lactate + NADH | cytosol | 1.2.1.22 | M666_RS11735 [WP_029445993_1] or aldA [WP_029446854_1] | -
Lacaldehyde reductase (S-propane-1,2-diol forming) | H+ + L-Lactaldehyde + NADH <-> (S)-Propane-1,2-diol + NAD+ | cytosol | 1.1.1.77 | - | -
Methylmalonyl-CoA mutase | Succinyl-CoA -> (S)-Methylmalonyl-CoA | cytosol | - | scpA [WP_029445911_1] | -
Methylmalonyl-CoA decarboxylase | H+ + (S)-Methylmalonyl-CoA -> CO2 + Propanoyl-CoA | cytosol | 4.1.1.9 | - | -
Pyruvate synthase | 2-Oxobutanoate + CoA + Ferredoxin (oxidized form 4:2) <-> CO2 + H+ + Propanoyl-CoA + Ferredoxin (reduced form 4:2) | cytosol | - | - | -
4-methyl-2-oxopentaoate dehydrogenase (ferredoxin) | 4-Methyl-2-oxopentanoate + CoA + Ferredoxin (oxidized form 4:2) <-> CO2 + H+ + Isovaleryl-CoA + Ferredoxin (reduced form 4:2) | cytosol | - | - | -
3-oxoacid CoA-transferase (Succinyl-CoA: 3-methylbutanoate) | Succinyl-CoA + 3-Methylbutanoic acid <-> Succinate + Isovaleryl-CoA | cytosol | - | - | -
Phosphate acetyltransferase | Phosphate + Propanoyl-CoA -> CoA + Propanoyl phosphate | cytosol | 2.3.1.8 | pta [WP_029446017_1] | -
Propionate kinase | ADP + Propanoyl phosphate <-> ATP + Propionate (n-C3:0) | cytosol | 2.7.2.15 | M666_RS11870 [WP_029446016_1] | -
Acetate-CoA ligase (ADP-forming) | ATP + CoA + Propionate (n-C3:0) -> ADP + Phosphate + Propanoyl-CoA | cytosol | 6.2.1.13 | acs [WP_029446200_1] | -
Methylmalonyl-CoA epimerase | (R)-Methylmalonyl-CoA <-> (S)-Methylmalonyl-CoA | cytosol | 5.1.99.1 | mce [WP_029447551_1] | -
Methylmalonyl-CoA mutase | Succinyl-CoA -> (R)-Methylmalonyl-CoA | cytosol | 5.4.99.2 | scpA [WP_029445911_1] | -
D-mannonate hydrolyase | D-Mannonate -> 2-Dehydro-3-deoxy-D-gluconate + H2O | cytosol | 4.2.1.8 | uxuA [WP_024479533_1] | -
Maltooligosyltrehalose synthase (maltohexaose) | Maltohexaose -> Maltotetraosyltrehalose | cytosol | - | - | -
Maltooligosyltrehalose trehalohydrolase (maltotetraosyltrehalose) | H2O + Maltotetraosyltrehalose -> Maltotetraose + Trehalose | cytosol | - | M666_RS09965 [WP_029446839_1] | -
Maltooligosyltrehalose synthase (maltotetraose) | Maltotetraose -> Maltosyltrehalose | cytosol | - | - | -
Maltooligosyltrehalose trehalohydrolase (maltosyltrehalose) | H2O + Maltosyltrehalose -> Maltose + Trehalose | cytosol | - | M666_RS09965 [WP_029446839_1] | -
Maltose trehalose isomerase | Trehalose <-> Maltose | cytosol | 5.4.99.16 | M666_RS09980 [WP_029446836_1] | -
Alpha,alpha-trehalase | H2O + Trehalose -> 2 D-Glucose | cytosol | 3.2.1.28 | treF [WP_029447229_1] | -
Phenylacetate-CoA ligase | ATP + CoA + Phenylacetic acid -> AMP + Phenylacetyl-CoA + Diphosphate | cytosol | 6.2.1.30 | M666_RS12235 [WP_029446072_1] | -
Phosphoglycolate phosphatase | 2-Phosphoglycolate + H2O -> Glycolate + Phosphate | cytosol | 3.1.3.18 | M666_RS10710 [WP_029445851_1] | -
Phosphomannomutase | D-Mannose 1-phosphate <-> D-Mannose 6-phosphate | cytosol | 5.4.2.8 | glmM [WP_024480924_1] or M666_RS18220 [WP_029445727_1] | -
Mannose 6-phosphate phosphatase | H2O + D-Mannose 6-phosphate -> D-Mannose + Phosphate | cytosol | - | M666_RS10120 [WP_029446820_1] | -
Hexokinase (D-mannose:ATP) | ATP + D-Mannose -> ADP + H+ + D-Mannose 6-phosphate | cytosol | 2.7.1.7 | - | -
Ribose 5-phosphate phosphatase | H2O + Alpha-D-Ribose 5-phosphate -> Phosphate + D-Ribose | cytosol | - | M666_RS10120 [WP_029446820_1] | -
Trehalose-6-phosphate hydrolase | H2O + Alpha,alpha'-Trehalose 6-phosphate -> D-Glucose 6-phosphate + D-Glucose | cytosol | 3.2.1.93 | M666_RS02750 [WP_029444992_1] or M666_RS09980 [WP_029446836_1] | -
Alpha,alpha-trehalase (periplasm) | H2O + Trehalose -> 2 D-Glucose | periplasm | 3.2.1.28 | treF [WP_029447229_1] | -
Uridine hydrolase | H2O + Uridine -> D-Ribose + Uracil | cytosol | 3.2.2.3 | M666_RS05470 [WP_029447432_1] | -
Xylose isomerase | D-Xylose <-> D-Xylulose | cytosol | 5.3.1.5 | xylA [WP_024481483_1] | -
Xylulokinase | ATP + D-Xylulose -> ADP + H+ + D-Xylulose 5-phosphate | cytosol | 2.7.1.17 | M666_RS09535 [WP_024481484_1] | -

Genes: M666_RS19740, M666_RS10585, M666_RS18000, acs, murQ, M666_RS05470, M666_RS12500, M666_RS11560, M666_RS11735, M666_RS14940, M666_RS17530, amaB, M666_RS13465, M666_RS09820, WP_029447113.1, M666_RS19210, M666_RS17080, M666_RS02825, M666_RS11825, M666_RS19485, M666_RS17405, M666_RS09275, M666_RS10120, M666_RS03845, WP_029446205.1, M666_RS09805, galK, M666_RS09890, M666_RS17615, uxaC, M666_RS10680, M666_RS10180, M666_RS10385, M666_RS06810, M666_RS17370, M666_RS11765, M666_RS19690, M666_RS13765, galB, M666_RS09770, M666_RS09710, WP_029446887.1, bglX, aldA, M666_RS09280, M666_RS10175, mce, scpA, uxuA, M666_RS09965, M666_RS09980, M666_RS12235, pfkA, M666_RS11830, M666_RS10710, M666_RS10100, gpmI, glmM, M666_RS18220, M666_RS11870, pta, WP_082007904.1, M666_RS02750, treF, galE, M666_RS12285, M666_RS12345, M666_RS06585, M666_RS00190, xylA, M666_RS09535

Subsystem: Alternate Carbon Metabolism